# Kcnk5
Organism: Mus musculus (translated from human by orthology)
Evidence: text mining, prediction, high-throughput screens or automatic expansion of pathway diagrams; not curated as such by hand
Identifier: Q9JK62

Text-mined or predicted regulation:
1. Transcription factors without a cited paper, each regulates transcription of Kcnk5: Atf1, Cebpg, Hoxa9, Meis1, Nr2f2 [ReMap, DoRothEA confidence D]; Cebpa, E2f1, E2f4, Egr1, Ets1, Fos, Foxa1, Gata3, Hnf4a, Prdm14, Spi1, Stat1, Tfap2c [PAZAR, DoRothEA confidence D]; Ctcf [ENCODE-proximal, PAZAR, DoRothEA confidence D]